# Ascorbate and aldarate metabolism - Candidatus Thiothrix anitrata
KEGG pathway tani00053
Organism: Candidatus Thiothrix anitrata (Prokaryotes > Bacteria > other Gammaproteobacteria > Thiothrix)
The steps and any description are KEGG's general ones. This genome's genes are matched to them by orthology.
Class: Metabolism > Carbohydrate metabolism

UDP-GlcA/GalA biosynthesis, UDP-Glc => UDP-GlcA => UDP-GalA (module M00999, complete in this genome):
1. UDP-glucose => UDP-glucuronate. UDP-glucose + H2O + 2 NAD+ <=> UDP-glucuronate + 2 NADH + 2 H+ (R00286, EC 1.1.1.22). Catalysed by UDPglucose 6-dehydrogenase: J8380_09345.
2. UDP-glucuronate <=> UDP-D-galacturonate (R01385, EC 5.1.3.6). Catalysed by UDP-glucuronate 4-epimerase: J8380_06570.

Modules complete in this genome:
- UDP-GlcA/GalA biosynthesis, UDP-Glc => UDP-GlcA => UDP-GalA (M00999)
